Starch and sucrose metabolism - Nitrospira sp. KM1
KEGG pathway nif00500
Organism: Nitrospira sp. KM1 (Prokaryotes > Bacteria > Nitrospirota > Nitrospira)
Genes are placed on KEGG's reference pathway by orthology. The organism may not use every step.
Only part of this genome's gene assignments is listed here.
Class: Metabolism > Carbohydrate metabolism

Trehalose biosynthesis, D-glucose-1P => trehalose (module M00565, complete in this genome)
(1) D-Glucose 1-phosphate => ADP-glucose. ATP + D-Glucose 1-phosphate <=> Diphosphate + ADP-glucose (R00948, EC 2.7.7.27). Catalysed by glucose-1-phosphate adenylyltransferase: glgC1 (W02_04100).
(2) ADP-glucose => Amylose. ADP-glucose + Amylose <=> ADP + Amylose (R02421, EC 2.4.1.21). Catalysed by starch synthase: glgA (W02_12920).
(3) Amylose <=> Starch (R02110, EC 2.4.1.18). Catalysed by 1,4-alpha-glucan branching enzyme: glgB (W02_03450).
(4) Starch => Maltodextrin. Starch + n H2O <=> (n+1) Maltodextrin (R11261, EC 3.2.1.68). Catalysed by isoamylase: glgX (W02_35010).
(5) Maltodextrin <=> 1-alpha-D-[(1->4)-alpha-D-Glucosyl](n-1)-alpha-D-glucopyranoside (R01824, EC 5.4.99.15). Catalysed by (1->4)-alpha-D-glucan 1-alpha-D-glucosylmutase: W02_35050.
(6) 1-alpha-D-[(1->4)-alpha-D-Glucosyl](n-1)-alpha-D-glucopyranoside => alpha,alpha-Trehalose. 1-alpha-D-[(1->4)-alpha-D-Glucosyl](n-1)-alpha-D-glucopyranoside + H2O <=> alpha,alpha-Trehalose + Maltodextrin (R11256, EC 3.2.1.141). Catalysed by maltooligosyltrehalose trehalohydrolase: treZ (W02_35020).

Glycogen degradation, glycogen => glucose-6P (module M00855, partly present)
(1) Starch => D-Glucose 1-phosphate. Starch + Orthophosphate <=> Amylose + D-Glucose 1-phosphate (R02111, EC 2.4.1.1). Catalysed by glycogen phosphorylase: W02_38480; 4-alpha-glucanotransferase: malQ (W02_27430).
(2) D-Glucose 1-phosphate <=> D-Glucose 6-phosphate (R08639, EC 5.4.2.2). Catalysed by phosphoglucomutase: pgm (W02_06420); phosphomannomutase / phosphoglucomutase: manB_pgm (W02_13340).

Further reactions
* D-Glucose 1-phosphate => UDP-glucose. UTP + D-Glucose 1-phosphate <=> Diphosphate + UDP-glucose (R00289, EC 2.7.7.9). Catalysed by UTP--glucose-1-phosphate uridylyltransferase: galU (W02_13990).
* D-Glucose 1-phosphate => CDP-glucose. CTP + D-Glucose 1-phosphate <=> Diphosphate + CDP-glucose (R00956, EC 2.7.7.33). Catalysed by glucose-1-phosphate cytidylyltransferase: rfbF (W02_08370), rfbF (W02_12790).
* D-Glucose => D-Glucose 6-phosphate. ATP + D-Glucose <=> ADP + D-Glucose 6-phosphate (R00299, EC 2.7.1.2). Catalysed by glucokinase: glk (W02_26130).
* D-Glucose + ADP-glucose => alpha,alpha-Trehalose. ADP-glucose + D-Glucose <=> alpha,alpha-Trehalose + ADP (R08946, EC 2.4.1.245). Catalysed by trehalose synthase: treT (W02_27470).
* D-Glucose + UDP-glucose => alpha,alpha-Trehalose. UDP-glucose + D-Glucose <=> alpha,alpha-Trehalose + UDP (R11306, EC 2.4.1.245). Catalysed by trehalose synthase: treT.
* D-Glucose 6-phosphate <=> D-Fructose 6-phosphate (R00771, EC 5.3.1.9). Catalysed by glucose-6-phosphate isomerase: pgi (W02_02040).
* UDP-glucose + D-Glucose 6-phosphate => alpha,alpha'-Trehalose 6-phosphate. UDP-glucose + alpha-D-Glucose 6-phosphate <=> UDP + alpha,alpha'-Trehalose 6-phosphate (R02737, EC 2.4.1.15). Catalysed by trehalose 6-phosphate synthase: W02_24410.
* alpha-Maltose 1-phosphate => Amylose. alpha-Maltose 1-phosphate + Amylose(n) <=> Orthophosphate + Amylose(n+2) (R09994, EC 2.4.99.16). Catalysed by starch synthase (maltosyl-transferring): glgE (W02_27500).
* Cellobiose => D-Glucose. Cellobiose + H2O <=> 2 D-Glucose (R00306, EC 3.2.1.21). Catalysed by beta-glucosidase: bgl (W02_16760).
* Cellodextrin => Cellobiose + D-Glucose. Cellodextrin + (n-2) H2O <=> (n-2) D-Glucose + Cellobiose (R02887, EC 3.2.1.21). Catalysed by beta-glucosidase: bgl.
* Starch <=> Dextrin + Maltose (R02112, EC 3.2.1.1). Catalysed by maltose alpha-D-glucosyltransferase / alpha-amylase: treS (W02_27460).
* Maltose <=> alpha,alpha-Trehalose (R01557, EC 5.4.99.16). Catalysed by maltose alpha-D-glucosyltransferase / alpha-amylase: treS.
* Maltose => D-Glucose + Amylose. Amylose + n D-Glucose <=> n Maltose (R05196, EC 2.4.1.25). Catalysed by 4-alpha-glucanotransferase: malQ.
* Maltodextrin => Maltose. Maltodextrin + H2O <=> Maltose (R11262, EC 3.2.1.1). Catalysed by maltose alpha-D-glucosyltransferase / alpha-amylase: treS.
* D-Fructose => D-Fructose 6-phosphate. ATP + D-Fructose <=> ADP + D-Fructose 6-phosphate (R00760, EC 2.7.1.4). Catalysed by fructokinase: W02_39460.
* beta-D-Glucoside => D-Glucose. beta-D-Glucoside + H2O <=> D-Glucose + ROH (R03527, EC 3.2.1.21). Catalysed by beta-glucosidase: bgl.

Modules complete in this genome
* Trehalose biosynthesis, D-glucose-1P => trehalose (M00565)
* Glycogen biosynthesis, glucose-1P => glycogen/starch (M00854)
